ternatin C3 biosynthesis

Organism: Cucumis sativus
Source: CucumberCyc enzyme list, placed on PMN pathways by enzyme name (computationally predicted pathway/genome database)

Identifier: PWY-7280
Pathway class: Anthocyanin Biosynthesis
Linked pathways: ternatin C5 -> ternatin C5 biosynthesis
Expected taxonomic range: Magnoliopsida
Expected taxonomic range: Magnoliopsida
References: PMID 12482461, 14568080, 8991946, 9834153, 20054474

Summary (from the reference record of this pathway):
Ternatins are a group of 15 polyacetylated delphinidin glucosides that confer blue color to the petals of butterfly pea (Clitoria ternatea). The general structure of ternatins consists of malonylated delphinidin 3,3',5'-triglucosides having 3',5'-side chains with alternating D-glucose and p-coumaric acid units of varying lengths [PMID 8991946] [PMID 12482461]. Ternatins are categorized into three major groups, the A, B and D series that are characterized by either two D-glucose attached to the 3' and 5' position of the B-ring (A-series), a D-glucose and an acylated (p-coumaric acid) glucose chain (B-series) or two acylated glucose units (D-series) affixed to this position [PMID 9834153]. The variation of flower color depends on the chemical composition of the involved anthocyanins [PMID 20054474]. The blue flower color of butterfly-pea changes to other hues, such as mauve and white because of the lack of ternatins that contain acylated glucose units and an overall decreased content of anthocyanins [PMID 14568080]. The simplest ternatin is ternatin C5 (see ternatin C5 biosynthesis), which is the starting point for the formation of more complex ternatins, such as ternatin C3 (this pathway) and the most complex ternatin A1 and its intermediates. Ternatin C3 is an intermediate towards the formation of ternatin A1 which is formed through a series of acylation and glucosylation steps, however, the actual sequence and corresponding enzymes of this pathway remain to be characterized. The enzyme catalyzing the acylation of ternatin C5 to form ternatin C3 has been purified and cloned from petals of Clitoria ternatea and shown to belong to the class of serine carboxypeptide like acyltransferases utilizing 1-O-(4-coumaroyl)-β-D-glucose as acyl donor.

Reactions in order:
1. ternatin C5 + 1-O-coumaroyl-β-D-glucose => ternatin C3 + D-glucopyranose (EC 2.3.1.-; RXN-14496)
   enzyme: delphinidin 3-(6\"-malonyl)glucoside-3',5'-diglucoside 6\"'-p-coumaroyltransferase, encoded by Cucsa.352920, Cucsa.352930

Genes (2): Cucsa.352920, Cucsa.352930
